A pathway in Mus musculus.

Steps of the pathway (the order is not curated; it follows the arrows of the diagram):
1. Il17a binds Il17ra
2. Il17c binds Il17re
3. Il17f binds Il17ra
4. Il17b binds Il17rb
5. Il25 binds Il17rb
6. Il17rc binds Il17ra
7. Traf3ip2 leads to Traf6
8. Traf3ip2 leads to mRNA STABILITY (dashed line)
9. Traf6 leads to Map3k7
10. Traf6 leads to Ikbkg (dashed line)
11. Traf6 leads to (Mapk1, Mapk3) (dashed line)
12. Traf6 leads to Mapk1 (dashed line)
13. Map3k7 catalyses Map3k14
14. Map3k7 leads to Ikbkb (dashed line)
15. Map3k14 leads to Cebpb [nucleus] (dashed line)
16. Map3k14 leads to NFkB (Rela, Nfkb1) (dashed line)
17. Ikbkb leads to Ikbkg (dashed line)
18. Ikbkb leads to Nfkbib (dashed line)
19. Nfkbib inhibits (Rela, Nfkb1)
20. (Rela, Nfkb1) -- INFLAMMATORY FACTORS
21. (Rela, Nfkb1) leads to HOST DEFENSE GENES (dashed line)
22. (Mapk1, Mapk3) leads to INFLAMMATORY FACTORS (dashed line)
23. (Mapk1, Mapk3) leads to Sp1 [nucleus] (dashed line)
24. (Mapk1, Mapk3) leads to Cebpb [nucleus] (dashed line)
25. (Mapk1, Mapk3) leads to (Rela, Nfkb1) (dashed line)
26. Mapk1 leads to Cebpb [nucleus] (dashed line)
27. (Jak2, Jak1) leads to Pik3ca (dashed line)
28. (Jak2, Jak1) leads to Stat3 [nucleus] (dashed line)
29. Pik3ca leads to Akt1 (dashed line)
30. Akt1 leads to Gsk3b (dashed line)
31. Stat3 [nucleus] -- INFLAMMATORY FACTORS
32. Stat3 [nucleus] leads to HOST DEFENSE GENES (dashed line)
33. (Map3k7, Traf6, Traf3ip2) leads to NFkB (Nfkb1, Rela) (dashed line)
34. (Map3k7, Traf6, Traf3ip2) leads to MAPK (dashed line)
35. NFkB (Nfkb1, Rela) leads to TH2 CYTOKINES (dashed line)
36. MAPK leads to TH2 CYTOKINES (dashed line)
37. Nfkb1 [nucleus] binds Rela [nucleus]

Also drawn, without a connecting line: Il17d; Il17rd; Traf3; Mapk3; Cebpd [nucleus]

Gene products (32): Traf6, Il17rd, Ikbkg, Pik3ca, Mapk1, Rela, Gsk3b, Sp1, Nfkb1, Il17re, Il17a, Akt1, Il17f, Traf3ip2, Jak2, Ikbkb, Il17d, Stat3, Nfkbib, Il17c, Il25, Il17rc, Map3k7, Cebpb, Il17ra, Il17rb, Map3k14, Il17b, Cebpd, Jak1, Traf3, Mapk3

Pathway name: IL17 signaling
Organism: Mus musculus. WikiPathways WP2112.
This pathway was inferred from Homo sapiens pathway WP2112.gpml (WP2112_r137374) with a 97.0% conversion rate.
Classified as: interleukin-17 family mediated signaling pathway; cytokine mediated signaling pathway

Interleukin 17 is a family of cytokines that acts as potent mediators in delayed-type reactions by increasing chemokine production in various tissues to recruit monocytes and neutrophils to the site of inflammation, similar to Interferon gamma. IL-17 is produced by T-helper cells and is induced by IL-23 which results in destructive tissue damage in delayed-type reactions. Interleukin 17 as a family functions as proinflammatory cytokines that responds to the invasion of the immune system by extracellular pathogens. Interleukin 17 acts synergistically with tumor necrosis factor and interleukin-1.


Proteins on this pathway have targeted assays available via the CPTAC Assay Portal

References:
- Gu C et al. (2013) IL-17 family: cytokines, receptors and signaling. Cytokine. PMID 24011563